# Phytohormone action > jasmonic acid > conjugation and degradation

Organism: Cucumis sativus
Source: MapMan bin assignment (MapMan store resource 536)

Phytohormone action > jasmonic acid > conjugation and degradation > SAM-dependent carboxyl methyltransferase (JMT) (1):
- csav3_3g045390

Phytohormone action > jasmonic acid > conjugation and degradation > jasmonoyl-amino acid synthetase (JAR1) (1):
- csav3_3g008270

Phytohormone action > jasmonic acid > conjugation and degradation > jasmonoyl-amino acid carboxylase (CYP94C) (2):
- csav3_1g014690
- csav3_3g037130

Phytohormone action > jasmonic acid > conjugation and degradation > jasmonoyl-amino acid hydroxylase (CYP94B) (2):
- csav3_1g000630
- csav3_3g027050

Phytohormone action > jasmonic acid > conjugation and degradation > jasmonic acid oxidase (JOX/JAO) (3):
- csav3_3g033740
- csav3_5g010180
- csav3_5g010170

Identifier: 11.7.3
Parent bin: Phytohormone action > jasmonic acid
Child terms with annotated genes: Phytohormone action > jasmonic acid > conjugation and degradation > SAM-dependent carboxyl methyltransferase (JMT) (1); Phytohormone action > jasmonic acid > conjugation and degradation > jasmonoyl-amino acid synthetase (JAR1) (1); Phytohormone action > jasmonic acid > conjugation and degradation > jasmonoyl-amino acid carboxylase (CYP94C) (2); Phytohormone action > jasmonic acid > conjugation and degradation > jasmonoyl-amino acid hydroxylase (CYP94B) (2); Phytohormone action > jasmonic acid > conjugation and degradation > jasmonic acid oxidase (JOX/JAO) (3)
